Clusters of the STRING functional association network
Organism: Agrobacterium bohemicum

Mixed, incl. D-amino acid dehydrogenase DadA, and HTH-type transcriptional regulator YidZ, PBP2 domain: ATO67_13895 (MBL fold metallo-hydrolase); ATO67_13900 (LysR family transcriptional regulator); dadA-2 (D-amino acid dehydrogenase); ATO67_13910 (Peptidase); ATO67_13925 (Reactive intermediate/imine deaminase)
Mixed, incl. Helix_turn_helix multiple antibiotic resistance protein, and Sulfur amino acid transmembrane transporter activity: ATO67_02030 (ArsR family transcriptional regulator); ATO67_02035 (Uncharacterized protein); ATO67_09115 (Uncharacterized protein); ATO67_09120 (Uncharacterized protein); ATO67_09170 (TetR family transcriptional regulator); ATO67_12315 (ABC transporter permease); ATO67_12320 (Transcriptional regulator); ATO67_13690 (Peptidase M20); ATO67_13700 (MFS transporter); ATO67_14025 (TetR family transcriptional regulator); ATO67_14030 (FAD-binding monooxygenase); ATO67_14055 (MarR family transcriptional regulator); ATO67_14060 (2-polyprenyl-6-methoxyphenol hydroxylase); ATO67_14420 (Acetyltransferase); ATO67_14430 (Uncharacterized protein); ATO67_16085 (Alkyl hydroperoxide reductase AhpD); ATO67_16090 (MarR family transcriptional regulator); ATO67_16665 (DNA-binding protein); ATO67_16670 (Drug:proton antiporter); ATO67_19800 (TetR family transcriptional regulator); ATO67_19805 (Uncharacterized protein); ATO67_19810 (Uncharacterized protein)
Mixed, incl. Sulfur amino acid transmembrane transporter activity, and Alkylhydroperoxidase AhpD core: ATO67_02030 (ArsR family transcriptional regulator); ATO67_02035 (Uncharacterized protein); ATO67_09170 (TetR family transcriptional regulator); ATO67_12315 (ABC transporter permease); ATO67_12320 (Transcriptional regulator); ATO67_16085 (Alkyl hydroperoxide reductase AhpD); ATO67_16090 (MarR family transcriptional regulator); ATO67_16665 (DNA-binding protein); ATO67_16670 (Drug:proton antiporter); ATO67_19800 (TetR family transcriptional regulator); ATO67_19805 (Uncharacterized protein); ATO67_19810 (Uncharacterized protein)
Sulfur amino acid transmembrane transporter activity, and BetI-type transcriptional repressor, C-terminal: ATO67_02030 (ArsR family transcriptional regulator); ATO67_02035 (Uncharacterized protein); ATO67_09170 (TetR family transcriptional regulator); ATO67_12315 (ABC transporter permease); ATO67_12320 (Transcriptional regulator)
Mixed, incl. FAD-binding domain, and Transcriptional regulator MarR-type, conserved site: ATO67_09115 (Uncharacterized protein); ATO67_09120 (Uncharacterized protein); ATO67_14025 (TetR family transcriptional regulator); ATO67_14030 (FAD-binding monooxygenase); ATO67_14055 (MarR family transcriptional regulator); ATO67_14060 (2-polyprenyl-6-methoxyphenol hydroxylase)
Mixed, incl. DNA-binding HTH domain, TetR-type, and Endonuclease: ATO67_07925 (Uncharacterized protein); ATO67_08725 (FkbM family methyltransferase); ATO67_08730 (D-glycero-D-manno-heptose 1-phosphate guanosyltransferase); ATO67_08735 (Oxidoreductase); ATO67_08750 (TetR family transcriptional regulator); ATO67_13120 (Hydrolase); ATO67_19950 (Alpha/beta hydrolase); ATO67_19955 (Saccharopine dehydrogenase); ATO67_19960 (TetR family transcriptional regulator); ATO67_20210 (TetR family transcriptional regulator); ATO67_20215 (MFS domain-containing protein); ATO67_20805 (Uncharacterized protein); ATO67_20810 (Restriction endonuclease); ATO67_21850 (HTH marR-type domain-containing protein); ATO67_21855 (Uncharacterized protein); ATO67_21860 (Uncharacterized protein); ATO67_21935 (Endonuclease); ATO67_21940 (Uncharacterized protein)
Mostly uncharacterized, incl. 2-5 RNA ligase superfamily, and Uncharacterised MFS-type transporter YbfB: ATO67_07925 (Uncharacterized protein); ATO67_19950 (Alpha/beta hydrolase); ATO67_19955 (Saccharopine dehydrogenase); ATO67_19960 (TetR family transcriptional regulator); ATO67_20210 (TetR family transcriptional regulator); ATO67_20215 (MFS domain-containing protein); ATO67_20805 (Uncharacterized protein); ATO67_20810 (Restriction endonuclease); ATO67_21850 (HTH marR-type domain-containing protein); ATO67_21855 (Uncharacterized protein); ATO67_21860 (Uncharacterized protein)
Mixed, incl. Uncharacterised MFS-type transporter YbfB, and Epoxide hydrolase-like: ATO67_19950 (Alpha/beta hydrolase); ATO67_19955 (Saccharopine dehydrogenase); ATO67_19960 (TetR family transcriptional regulator); ATO67_20210 (TetR family transcriptional regulator); ATO67_20215 (MFS domain-containing protein)
Mixed, incl. Oxidoreductase, molybdopterin-binding domain superfamily, and TetR transcriptional regulator CgmR-like, C-terminal domain: ATO67_08725 (FkbM family methyltransferase); ATO67_08730 (D-glycero-D-manno-heptose 1-phosphate guanosyltransferase); ATO67_08735 (Oxidoreductase); ATO67_08750 (TetR family transcriptional regulator); ATO67_13120 (Hydrolase); ATO67_21935 (Endonuclease); ATO67_21940 (Uncharacterized protein)
Mixed, incl. Acyl-CoA N-acyltransferase, and Aminoglycoside phosphotransferase: ATO67_05735 (N-acetyltransferase domain-containing protein); ATO67_06440 (GCN5 family acetyltransferase); ATO67_06445 (Acetyltransferase); ATO67_07495 (Uncharacterized protein); ATO67_07500 (Uncharacterized protein); ATO67_07505 (Uncharacterized protein); ATO67_07510 (PIN_10 domain-containing protein); ATO67_10235 (IucA/IucC family protein); ATO67_10240 (AlcB domain-containing protein); ATO67_10245 (Uncharacterized protein); ATO67_10250 (Alcaligin biosynthesis protein); ATO67_10255 (MFS transporter); ATO67_15355 (SUFU domain-containing protein); ATO67_15360 (Uncharacterized protein); ATO67_15365 (Acetyltransferase); ATO67_15370 (Uncharacterized protein); ATO67_15380 (Adenylate cyclase); ATO67_15385 (Metal-binding protein); ATO67_15390 (UPF0176 protein ATO67_15390); ATO67_16280 (GCN5 family acetyltransferase); ATO67_16750 (Glyoxalase); ATO67_18715 (Uncharacterized protein); ATO67_18720 (Uncharacterized protein); ATO67_18725 (APH domain-containing protein); ATO67_18730 (Uncharacterized protein); ATO67_19695 (N-acetyltransferase domain-containing protein); ATO67_19700 (Uncharacterized protein); ATO67_19705 (Uncharacterized protein); ATO67_19710 (Uncharacterized protein); ATO67_19715 (Uncharacterized protein); ATO67_20220 (Uncharacterized protein); ATO67_20230 (Uncharacterized protein); ATO67_20235 (Uncharacterized protein); ATO67_20815 (Uncharacterized protein); ATO67_20820 (Tad domain-containing protein); ATO67_20825 (Uncharacterized protein); ATO67_20830 (NADH:flavin oxidoreductase); ATO67_20835 (ArsR family transcriptional regulator); ATO67_21255 (Phosphinothricin acetyltransferase); ATO67_21260 (N-acetyltransferase domain-containing protein); ATO67_21735 (FAD-dependent pyridine nucleotide-disulfide oxidoreductase); ATO67_22120 (APH domain-containing protein)
Mixed, incl. Protein acylation, and Spermine catabolic process: ATO67_05735 (N-acetyltransferase domain-containing protein); ATO67_06440 (GCN5 family acetyltransferase); ATO67_06445 (Acetyltransferase); ATO67_10235 (IucA/IucC family protein); ATO67_10240 (AlcB domain-containing protein); ATO67_10245 (Uncharacterized protein); ATO67_10250 (Alcaligin biosynthesis protein); ATO67_10255 (MFS transporter); ATO67_15355 (SUFU domain-containing protein); ATO67_15360 (Uncharacterized protein); ATO67_15365 (Acetyltransferase); ATO67_15370 (Uncharacterized protein); ATO67_15380 (Adenylate cyclase); ATO67_15385 (Metal-binding protein); ATO67_15390 (UPF0176 protein ATO67_15390); ATO67_16280 (GCN5 family acetyltransferase); ATO67_19695 (N-acetyltransferase domain-containing protein); ATO67_19700 (Uncharacterized protein); ATO67_19705 (Uncharacterized protein); ATO67_19710 (Uncharacterized protein); ATO67_19715 (Uncharacterized protein); ATO67_21255 (Phosphinothricin acetyltransferase); ATO67_21260 (N-acetyltransferase domain-containing protein); ATO67_22120 (APH domain-containing protein)
Mixed, incl. Spermine catabolic process, and Protein acylation: ATO67_05735 (N-acetyltransferase domain-containing protein); ATO67_06440 (GCN5 family acetyltransferase); ATO67_06445 (Acetyltransferase); ATO67_10235 (IucA/IucC family protein); ATO67_10240 (AlcB domain-containing protein); ATO67_10245 (Uncharacterized protein); ATO67_10250 (Alcaligin biosynthesis protein); ATO67_10255 (MFS transporter); ATO67_16280 (GCN5 family acetyltransferase); ATO67_19695 (N-acetyltransferase domain-containing protein); ATO67_19700 (Uncharacterized protein); ATO67_19705 (Uncharacterized protein); ATO67_19710 (Uncharacterized protein); ATO67_19715 (Uncharacterized protein); ATO67_21255 (Phosphinothricin acetyltransferase); ATO67_21260 (N-acetyltransferase domain-containing protein); ATO67_22120 (APH domain-containing protein)
Mixed, incl. Spermine catabolic process, and Siderophore metabolic process: ATO67_05735 (N-acetyltransferase domain-containing protein); ATO67_06440 (GCN5 family acetyltransferase); ATO67_06445 (Acetyltransferase); ATO67_10235 (IucA/IucC family protein); ATO67_10240 (AlcB domain-containing protein); ATO67_10245 (Uncharacterized protein); ATO67_10250 (Alcaligin biosynthesis protein); ATO67_10255 (MFS transporter); ATO67_16280 (GCN5 family acetyltransferase); ATO67_22120 (APH domain-containing protein)
Spermine catabolic process, and Peptidyl-serine acetylation: ATO67_05735 (N-acetyltransferase domain-containing protein); ATO67_06440 (GCN5 family acetyltransferase); ATO67_06445 (Acetyltransferase); ATO67_16280 (GCN5 family acetyltransferase); ATO67_22120 (APH domain-containing protein)
Siderophore metabolic process, and Major Facilitator Superfamily: ATO67_10235 (IucA/IucC family protein); ATO67_10240 (AlcB domain-containing protein); ATO67_10245 (Uncharacterized protein); ATO67_10250 (Alcaligin biosynthesis protein); ATO67_10255 (MFS transporter)
Mixed, incl. Acetyltransferase (GNAT) domain: ATO67_19695 (N-acetyltransferase domain-containing protein); ATO67_19700 (Uncharacterized protein); ATO67_19705 (Uncharacterized protein); ATO67_19710 (Uncharacterized protein); ATO67_19715 (Uncharacterized protein)
Mixed, incl. TerB-like, and Rhodanese Homology Domain: ATO67_15355 (SUFU domain-containing protein); ATO67_15360 (Uncharacterized protein); ATO67_15365 (Acetyltransferase); ATO67_15370 (Uncharacterized protein); ATO67_15380 (Adenylate cyclase); ATO67_15385 (Metal-binding protein); ATO67_15390 (UPF0176 protein ATO67_15390)
Mostly uncharacterized, incl. FAD-NAD(P)-binding, and Glyoxalase-like domain: ATO67_07495 (Uncharacterized protein); ATO67_07500 (Uncharacterized protein); ATO67_07505 (Uncharacterized protein); ATO67_07510 (PIN_10 domain-containing protein); ATO67_16750 (Glyoxalase); ATO67_18715 (Uncharacterized protein); ATO67_18720 (Uncharacterized protein); ATO67_18725 (APH domain-containing protein); ATO67_18730 (Uncharacterized protein); ATO67_20220 (Uncharacterized protein); ATO67_20230 (Uncharacterized protein); ATO67_20235 (Uncharacterized protein); ATO67_20815 (Uncharacterized protein); ATO67_20820 (Tad domain-containing protein); ATO67_20825 (Uncharacterized protein); ATO67_20830 (NADH:flavin oxidoreductase); ATO67_20835 (ArsR family transcriptional regulator); ATO67_21735 (FAD-dependent pyridine nucleotide-disulfide oxidoreductase)
Mostly uncharacterized, incl. FAD-NAD(P)-binding, and Glyoxalase-like domain: ATO67_07495 (Uncharacterized protein); ATO67_07500 (Uncharacterized protein); ATO67_07505 (Uncharacterized protein); ATO67_07510 (PIN_10 domain-containing protein); ATO67_16750 (Glyoxalase); ATO67_18715 (Uncharacterized protein); ATO67_18720 (Uncharacterized protein); ATO67_18725 (APH domain-containing protein); ATO67_18730 (Uncharacterized protein); ATO67_20220 (Uncharacterized protein); ATO67_20230 (Uncharacterized protein); ATO67_20235 (Uncharacterized protein); ATO67_21735 (FAD-dependent pyridine nucleotide-disulfide oxidoreductase)
Mixed, incl. Aminoglycoside phosphotransferase, and Six-hairpin glycosidase-like superfamily: ATO67_07495 (Uncharacterized protein); ATO67_07500 (Uncharacterized protein); ATO67_07505 (Uncharacterized protein); ATO67_07510 (PIN_10 domain-containing protein); ATO67_18715 (Uncharacterized protein); ATO67_18720 (Uncharacterized protein); ATO67_18725 (APH domain-containing protein); ATO67_18730 (Uncharacterized protein)
Mixed, incl. FAD-NAD(P)-binding, and Glyoxalase-like domain: ATO67_16750 (Glyoxalase); ATO67_20220 (Uncharacterized protein); ATO67_20230 (Uncharacterized protein); ATO67_20235 (Uncharacterized protein); ATO67_21735 (FAD-dependent pyridine nucleotide-disulfide oxidoreductase)
Glucose 6-phosphate metabolic process, and KDPG/KHG aldolase: zwf-2 (Glucose-6-phosphate 1-dehydrogenase); pgl (6-phosphogluconolactonase); edd (Phosphogluconate dehydratase); glk (Glucokinase); ATO67_15375 (Keto-deoxy-phosphogluconate aldolase)
Mixed, incl. NADPH dehydrogenase YqjM-like, and Magnesium chelatase activity: ATO67_20815 (Uncharacterized protein); ATO67_20820 (Tad domain-containing protein); ATO67_20825 (Uncharacterized protein); ATO67_20830 (NADH:flavin oxidoreductase); ATO67_20835 (ArsR family transcriptional regulator)
Mixed, incl. Protein secretion, and Bacterial secretion system: ATO67_00960 (Uncharacterized protein); ATO67_00965 (MFS transporter permease); ATO67_05680 (MerR family transcriptional regulator); ATO67_05695 (Uncharacterized protein); ATO67_05700 (Uncharacterized protein); ATO67_09075 (NAD(P)-dependent oxidoreductase); ATO67_09080 (Nucleoside 2-deoxyribosyltransferase); ATO67_09090 (Uncharacterized protein); ATO67_10650 (Protein kinase domain-containing protein); ATO67_10655 (Serine/threonine protein phosphatase); ATO67_10660 (Type VI secretion protein IcmF); ATO67_10665 (Cell envelope biogenesis protein OmpA); ATO67_10670 (Type VI secretion protein); ATO67_10675 (Forkhead-associated protein); ATO67_10680 (Type VI secretion protein); ATO67_10685 (Type VI secretion system protein ImpG); ATO67_10690 (Type VI secretion protein); ATO67_10695 (Nitrogen fixation protein); ATO67_10700 (Type VI secretion protein); ATO67_10705 (EvpB family type VI secretion protein); ATO67_10710 (Type VI secretion protein); ATO67_10715 (Type VI secretion protein); ATO67_10720 (ClpV1 family T6SS ATPase); ATO67_10725 (Uncharacterized protein); ATO67_10730 (Uncharacterized protein); ATO67_10740 (Uncharacterized protein); ATO67_10745 (Uncharacterized protein); ATO67_10750 (Uncharacterized protein); ATO67_10755 (Uncharacterized protein); ATO67_10760 (Uncharacterized protein); ATO67_10765 (Uncharacterized protein); ATO67_14290 (DUF4209 domain-containing protein); ATO67_14300 (Uncharacterized protein); ATO67_14305 (Uncharacterized protein); ATO67_14310 (Uncharacterized protein); ATO67_14315 (HEPN_AbiU2 domain-containing protein); ATO67_14320 (Uncharacterized protein); ATO67_19720 (Fimbrial protein)
Mixed, incl. Protein secretion, and Bacterial secretion system: ATO67_00960 (Uncharacterized protein); ATO67_00965 (MFS transporter permease); ATO67_05680 (MerR family transcriptional regulator); ATO67_05695 (Uncharacterized protein); ATO67_05700 (Uncharacterized protein); ATO67_10650 (Protein kinase domain-containing protein); ATO67_10655 (Serine/threonine protein phosphatase); ATO67_10660 (Type VI secretion protein IcmF); ATO67_10665 (Cell envelope biogenesis protein OmpA); ATO67_10670 (Type VI secretion protein); ATO67_10675 (Forkhead-associated protein); ATO67_10680 (Type VI secretion protein); ATO67_10685 (Type VI secretion system protein ImpG); ATO67_10690 (Type VI secretion protein); ATO67_10695 (Nitrogen fixation protein); ATO67_10700 (Type VI secretion protein); ATO67_10705 (EvpB family type VI secretion protein); ATO67_10710 (Type VI secretion protein); ATO67_10715 (Type VI secretion protein); ATO67_10720 (ClpV1 family T6SS ATPase); ATO67_10725 (Uncharacterized protein); ATO67_10740 (Uncharacterized protein); ATO67_10745 (Uncharacterized protein); ATO67_10750 (Uncharacterized protein); ATO67_10755 (Uncharacterized protein); ATO67_10760 (Uncharacterized protein); ATO67_10765 (Uncharacterized protein); ATO67_19720 (Fimbrial protein)
Protein secretion, and Bacterial secretion system: ATO67_10650 (Protein kinase domain-containing protein); ATO67_10655 (Serine/threonine protein phosphatase); ATO67_10660 (Type VI secretion protein IcmF); ATO67_10665 (Cell envelope biogenesis protein OmpA); ATO67_10670 (Type VI secretion protein); ATO67_10675 (Forkhead-associated protein); ATO67_10680 (Type VI secretion protein); ATO67_10685 (Type VI secretion system protein ImpG); ATO67_10690 (Type VI secretion protein); ATO67_10695 (Nitrogen fixation protein); ATO67_10700 (Type VI secretion protein); ATO67_10705 (EvpB family type VI secretion protein); ATO67_10710 (Type VI secretion protein); ATO67_10715 (Type VI secretion protein); ATO67_10720 (ClpV1 family T6SS ATPase); ATO67_10725 (Uncharacterized protein); ATO67_10740 (Uncharacterized protein); ATO67_10745 (Uncharacterized protein); ATO67_10750 (Uncharacterized protein); ATO67_10755 (Uncharacterized protein); ATO67_10760 (Uncharacterized protein); ATO67_10765 (Uncharacterized protein); ATO67_19720 (Fimbrial protein)
Protein secretion, and Bacterial secretion system: ATO67_10650 (Protein kinase domain-containing protein); ATO67_10655 (Serine/threonine protein phosphatase); ATO67_10660 (Type VI secretion protein IcmF); ATO67_10665 (Cell envelope biogenesis protein OmpA); ATO67_10670 (Type VI secretion protein); ATO67_10675 (Forkhead-associated protein); ATO67_10680 (Type VI secretion protein); ATO67_10685 (Type VI secretion system protein ImpG); ATO67_10690 (Type VI secretion protein); ATO67_10695 (Nitrogen fixation protein); ATO67_10700 (Type VI secretion protein); ATO67_10705 (EvpB family type VI secretion protein); ATO67_10710 (Type VI secretion protein); ATO67_10715 (Type VI secretion protein); ATO67_10720 (ClpV1 family T6SS ATPase); ATO67_10725 (Uncharacterized protein); ATO67_19720 (Fimbrial protein)
Protein secretion, and Anti-sigma factor antagonist activity: ATO67_10660 (Type VI secretion protein IcmF); ATO67_10665 (Cell envelope biogenesis protein OmpA); ATO67_10670 (Type VI secretion protein); ATO67_10680 (Type VI secretion protein); ATO67_10685 (Type VI secretion system protein ImpG); ATO67_10690 (Type VI secretion protein); ATO67_10695 (Nitrogen fixation protein); ATO67_10700 (Type VI secretion protein); ATO67_10705 (EvpB family type VI secretion protein); ATO67_10710 (Type VI secretion protein); ATO67_10715 (Type VI secretion protein); ATO67_10725 (Uncharacterized protein)
Mixed, incl. TssC1, N-terminal, and OmpA family: ATO67_10665 (Cell envelope biogenesis protein OmpA); ATO67_10670 (Type VI secretion protein); ATO67_10685 (Type VI secretion system protein ImpG); ATO67_10695 (Nitrogen fixation protein); ATO67_10700 (Type VI secretion protein)
TssC1, N-terminal, and Protein secretion: ATO67_10680 (Type VI secretion protein); ATO67_10705 (EvpB family type VI secretion protein); ATO67_10710 (Type VI secretion protein); ATO67_10715 (Type VI secretion protein); ATO67_10725 (Uncharacterized protein)
Mixed, incl. Glycerolipid metabolism, and Hydrolase activity, hydrolyzing O-glycosyl compounds: ATO67_10740 (Uncharacterized protein); ATO67_10745 (Uncharacterized protein); ATO67_10750 (Uncharacterized protein); ATO67_10755 (Uncharacterized protein); ATO67_10760 (Uncharacterized protein); ATO67_10765 (Uncharacterized protein)
Mixed, incl. Pentapeptide repeat, and Regulation of cell growth: ATO67_14290 (DUF4209 domain-containing protein); ATO67_14300 (Uncharacterized protein); ATO67_14305 (Uncharacterized protein); ATO67_14310 (Uncharacterized protein); ATO67_14315 (HEPN_AbiU2 domain-containing protein); ATO67_14320 (Uncharacterized protein)
Mostly uncharacterized, incl. Domain of unknown function DUF1254, and Tetracycline resistance protein TetA/multidrug resistance protein MdtG: ATO67_02075 (Acyl_transf_3 domain-containing protein); ATO67_02510 (Uncharacterized protein); ATO67_02515 (Uncharacterized protein); ATO67_02520 (Uncharacterized protein); ATO67_02525 (PepSY domain-containing protein); ATO67_10145 (Uncharacterized protein); ATO67_10150 (Acyl_transf_3 domain-containing protein); ATO67_14035 (Multidrug transporter); ATO67_14040 (Alpha/beta hydrolase); ATO67_14045 (MFS domain-containing protein); ATO67_14050 (Uncharacterized protein); ATO67_15710 (DNA alkylation repair protein); ATO67_17620 (SHOCT domain-containing protein); ATO67_18030 (Uncharacterized protein); ATO67_18035 (Mechanosensitive ion channel protein); ATO67_18040 (Haloacid dehalogenase); ATO67_18045 (Gliding motility-associated lipoprotein GldK); ATO67_18050 (Uncharacterized protein); ATO67_18055 (Uncharacterized protein); ATO67_18060 (VWFA domain-containing protein); ATO67_18065 (Uncharacterized protein); ATO67_18070 (MoxR protein); ATO67_18075 (AAA family ATPase); ATO67_18080 (Arylsulfatase); ATO67_18085 (Esterase); ATO67_18090 (Phenol degradation protein meta); ATO67_18095 (TPR_REGION domain-containing protein); ATO67_18100 (Uncharacterized protein); ATO67_18105 (Uncharacterized protein); ATO67_18110 (Uncharacterized protein); ATO67_18115 (Uncharacterized protein); ATO67_18230 (Uncharacterized protein); ATO67_18235 (Uncharacterized protein); ATO67_18240 (Uncharacterized protein); ATO67_18245 (Uncharacterized protein); ATO67_19670 (Cytochrome B); ATO67_19675 (Uncharacterized protein); ATO67_19680 (Uncharacterized protein); ATO67_20380 (Ni_hydr_CYTB domain-containing protein)
Mostly uncharacterized, incl. Domain of unknown function DUF1254, and Tetracycline resistance protein TetA/multidrug resistance protein MdtG: ATO67_02510 (Uncharacterized protein); ATO67_02515 (Uncharacterized protein); ATO67_02520 (Uncharacterized protein); ATO67_02525 (PepSY domain-containing protein); ATO67_14035 (Multidrug transporter); ATO67_14040 (Alpha/beta hydrolase); ATO67_14045 (MFS domain-containing protein); ATO67_14050 (Uncharacterized protein); ATO67_18030 (Uncharacterized protein); ATO67_18035 (Mechanosensitive ion channel protein); ATO67_18040 (Haloacid dehalogenase); ATO67_18045 (Gliding motility-associated lipoprotein GldK); ATO67_18050 (Uncharacterized protein); ATO67_18055 (Uncharacterized protein); ATO67_18060 (VWFA domain-containing protein); ATO67_18065 (Uncharacterized protein); ATO67_18070 (MoxR protein); ATO67_18075 (AAA family ATPase); ATO67_18080 (Arylsulfatase); ATO67_18085 (Esterase); ATO67_18090 (Phenol degradation protein meta); ATO67_18095 (TPR_REGION domain-containing protein); ATO67_18100 (Uncharacterized protein); ATO67_18105 (Uncharacterized protein); ATO67_18110 (Uncharacterized protein); ATO67_18115 (Uncharacterized protein); ATO67_19670 (Cytochrome B); ATO67_19675 (Uncharacterized protein); ATO67_19680 (Uncharacterized protein); ATO67_20380 (Ni_hydr_CYTB domain-containing protein)
Mostly uncharacterized, incl. Domain of unknown function DUF1254, and Prokaryotic cytochrome b561: ATO67_18030 (Uncharacterized protein); ATO67_18035 (Mechanosensitive ion channel protein); ATO67_18040 (Haloacid dehalogenase); ATO67_18045 (Gliding motility-associated lipoprotein GldK); ATO67_18050 (Uncharacterized protein); ATO67_18055 (Uncharacterized protein); ATO67_18060 (VWFA domain-containing protein); ATO67_18065 (Uncharacterized protein); ATO67_18070 (MoxR protein); ATO67_18075 (AAA family ATPase); ATO67_18080 (Arylsulfatase); ATO67_18085 (Esterase); ATO67_18090 (Phenol degradation protein meta); ATO67_18095 (TPR_REGION domain-containing protein); ATO67_18100 (Uncharacterized protein); ATO67_18105 (Uncharacterized protein); ATO67_18110 (Uncharacterized protein); ATO67_18115 (Uncharacterized protein); ATO67_19670 (Cytochrome B); ATO67_19675 (Uncharacterized protein); ATO67_19680 (Uncharacterized protein); ATO67_20380 (Ni_hydr_CYTB domain-containing protein)
Mixed, incl. Domain of unknown function DUF1254, and Von Willebrand factor, type A: ATO67_18030 (Uncharacterized protein); ATO67_18040 (Haloacid dehalogenase); ATO67_18045 (Gliding motility-associated lipoprotein GldK); ATO67_18050 (Uncharacterized protein); ATO67_18055 (Uncharacterized protein); ATO67_18060 (VWFA domain-containing protein); ATO67_18065 (Uncharacterized protein); ATO67_18070 (MoxR protein); ATO67_18075 (AAA family ATPase); ATO67_18080 (Arylsulfatase); ATO67_18090 (Phenol degradation protein meta); ATO67_18105 (Uncharacterized protein); ATO67_18110 (Uncharacterized protein); ATO67_18115 (Uncharacterized protein)
